Pathway: Purine metabolism - Nitratiruptor sp. SB155-2
KEGG pathway nis00230
Organism: Nitratiruptor sp. SB155-2 (Prokaryotes > Bacteria > Campylobacterota > Nitratiruptor)
The steps and any description are KEGG's general ones. This genome's genes are matched to them by orthology.
Class: Metabolism > Nucleotide metabolism

Guanine ribonucleotide biosynthesis, IMP => GDP,GTP (module M00050, complete in this genome)
(1) IMP => Xanthosine 5'-phosphate. IMP + NAD+ + H2O <=> Xanthosine 5'-phosphate + NADH + H+ (R01130, EC 1.1.1.205). Catalysed by IMP dehydrogenase: guaB (NIS_1280).
(2) Xanthosine 5'-phosphate => GMP. ATP + Xanthosine 5'-phosphate + Ammonia <=> AMP + Diphosphate + GMP (R01230, EC 6.3.5.2). Catalysed by GMP synthase (glutamine-hydrolysing): guaA (NIS_1339). Alternatively: ATP + Xanthosine 5'-phosphate + L-Glutamine + H2O <=> AMP + Diphosphate + GMP + L-Glutamate (R01231, EC 6.3.5.2). Catalysed by GMP synthase (glutamine-hydrolysing): guaA.
(3) GMP <=> GDP. ATP + GMP <=> ADP + GDP (R00332, EC 2.7.4.8). Catalysed by guanylate kinase: gmk (NIS_1497).
(4) GDP <=> GTP. ATP + GDP <=> ADP + GTP (R00330, EC 2.7.4.6). Catalysed by nucleoside-diphosphate kinase: ndk (NIS_0395).

Adenine ribonucleotide biosynthesis, IMP => ADP,ATP (module M00049, complete in this genome)
(1) IMP => N6-(1,2-Dicarboxyethyl)-AMP. GTP + IMP + L-Aspartate <=> GDP + Orthophosphate + N6-(1,2-Dicarboxyethyl)-AMP (R01135, EC 6.3.4.4). Catalysed by adenylosuccinate synthase: purA (NIS_1625).
(2) N6-(1,2-Dicarboxyethyl)-AMP => AMP. N6-(1,2-Dicarboxyethyl)-AMP <=> Fumarate + AMP (R01083, EC 4.3.2.2). Catalysed by adenylosuccinate lyase: NIS_0054.
(3) AMP <=> ADP. ATP + AMP <=> 2 ADP (R00127, EC 2.7.4.3). Catalysed by adenylate kinase: NIS_0769.
(4) ADP <=> ATP. ATP + NDP <=> ADP + Nucleoside triphosphate (R00331, EC 2.7.4.6). Catalysed by nucleoside-diphosphate kinase: ndk.

Deoxyribonucleotide biosynthesis, ADP/GDP/CDP/UDP => dATP/dGTP/dCTP/dUTP (module M00053, complete in this genome)
(1) ADP => dADP. dADP + Thioredoxin disulfide + H2O <=> Thioredoxin + ADP (R02017, EC 1.17.4.1). Catalysed by ribonucleoside-diphosphate reductase alpha chain: nrdA (NIS_0053); ribonucleoside-diphosphate reductase beta chain: NIS_0047.
(2) dADP <=> dATP. ATP + dADP <=> ADP + dATP (R01137, EC 2.7.4.6). Catalysed by nucleoside-diphosphate kinase: ndk.
(3) New starting compound: GDP => dGDP. dGDP + Thioredoxin disulfide + H2O <=> GDP + Thioredoxin (R02019, EC 1.17.4.1). Catalysed by ribonucleoside-diphosphate reductase alpha chain: nrdA; ribonucleoside-diphosphate reductase beta chain: NIS_0047.
(4) dGDP <=> dGTP. ATP + dGDP <=> ADP + dGTP (R01857, EC 2.7.4.6). Catalysed by nucleoside-diphosphate kinase: ndk.
(5) New starting compound: CDP => dCDP. dCDP + Thioredoxin disulfide + H2O <=> Thioredoxin + CDP (R02024, EC 1.17.4.1). Catalysed by ribonucleoside-diphosphate reductase alpha chain: nrdA; ribonucleoside-diphosphate reductase beta chain: NIS_0047.
(6) dCDP => dCTP. ATP + dCDP <=> ADP + dCTP (R02326, EC 2.7.4.6). Catalysed by nucleoside-diphosphate kinase: ndk.
(7) New starting compound: UDP => dUDP. dUDP + Thioredoxin disulfide + H2O <=> Thioredoxin + UDP (R02018, EC 1.17.4.1). Catalysed by ribonucleoside-diphosphate reductase alpha chain: nrdA; ribonucleoside-diphosphate reductase beta chain: NIS_0047.
(8) dUDP => dUTP. ATP + dUDP <=> ADP + dUTP (R02331, EC 2.7.4.6). Catalysed by nucleoside-diphosphate kinase: ndk.

De novo purine biosynthesis, PRPP + glutamine => IMP (module M00048, partly present)
(1) 5-Phospho-alpha-D-ribose 1-diphosphate + L-Glutamine => 5-Phosphoribosylamine. 5-Phosphoribosylamine + Diphosphate + L-Glutamate <=> L-Glutamine + 5-Phospho-alpha-D-ribose 1-diphosphate + H2O (R01072, EC 2.4.2.14). Catalysed by amidophosphoribosyltransferase: purF (NIS_1547).
(2) 5-Phosphoribosylamine => 5'-Phosphoribosylglycinamide. ATP + 5-Phosphoribosylamine + Glycine <=> ADP + Orthophosphate + 5'-Phosphoribosylglycinamide (R04144, EC 6.3.4.13). Catalysed by phosphoribosylamine---glycine ligase: purD (NIS_1337).
(3) 5'-Phosphoribosylglycinamide => 5'-Phosphoribosyl-N-formylglycinamide. 10-Formyltetrahydrofolate + 5'-Phosphoribosylglycinamide <=> Tetrahydrofolate + 5'-Phosphoribosyl-N-formylglycinamide (R04325, EC 2.1.2.2). Catalysed by phosphoribosylglycinamide formyltransferase 1: purN (NIS_0171). Alternatively: Formate + ATP + 5'-Phosphoribosylglycinamide <=> ADP + Orthophosphate + 5'-Phosphoribosyl-N-formylglycinamide (R06974, EC 6.3.1.21). Catalysed by phosphoribosylglycinamide formyltransferase 2: purT (NIS_0130).
(4) 5'-Phosphoribosyl-N-formylglycinamide => 2-(Formamido)-N1-(5'-phosphoribosyl)acetamidine. ATP + 5'-Phosphoribosyl-N-formylglycinamide + L-Glutamine + H2O <=> ADP + Orthophosphate + 2-(Formamido)-N1-(5'-phosphoribosyl)acetamidine + L-Glutamate (R04463, EC 6.3.5.3). Catalysed by phosphoribosylformylglycinamidine synthase subunit PurS: NIS_0873; phosphoribosylformylglycinamidine synthase subunit PurQ / glutaminase: NIS_0872; phosphoribosylformylglycinamidine synthase subunit PurL: NIS_0895.
(5) 2-(Formamido)-N1-(5'-phosphoribosyl)acetamidine => Aminoimidazole ribotide. ATP + 2-(Formamido)-N1-(5'-phosphoribosyl)acetamidine <=> ADP + Orthophosphate + Aminoimidazole ribotide (R04208, EC 6.3.3.1). Catalysed by phosphoribosylformylglycinamidine cyclo-ligase: purM (NIS_0099).
(6) Aminoimidazole ribotide => 5-Carboxyamino-1-(5-phospho-D-ribosyl)imidazole. Reaction R07404. No gene is listed for this step.
(7) 5-Carboxyamino-1-(5-phospho-D-ribosyl)imidazole <=> 1-(5-Phospho-D-ribosyl)-5-amino-4-imidazolecarboxylate (R07405, EC 5.4.99.18). Catalysed by 5-(carboxyamino)imidazole ribonucleotide mutase: purE (NIS_1514).
(8) 1-(5-Phospho-D-ribosyl)-5-amino-4-imidazolecarboxylate <=> 1-(5'-Phosphoribosyl)-5-amino-4-(N-succinocarboxamide)-imidazole. ATP + 1-(5-Phospho-D-ribosyl)-5-amino-4-imidazolecarboxylate + L-Aspartate <=> ADP + Orthophosphate + 1-(5'-Phosphoribosyl)-5-amino-4-(N-succinocarboxamide)-imidazole (R04591, EC 6.3.2.6). Catalysed by phosphoribosylaminoimidazole-succinocarboxamide synthase: purC (NIS_0874).
(9) 1-(5'-Phosphoribosyl)-5-amino-4-(N-succinocarboxamide)-imidazole <=> 1-(5'-Phosphoribosyl)-5-amino-4-imidazolecarboxamide. 1-(5'-Phosphoribosyl)-5-amino-4-(N-succinocarboxamide)-imidazole <=> Fumarate + 1-(5'-Phosphoribosyl)-5-amino-4-imidazolecarboxamide (R04559, EC 4.3.2.2). Catalysed by adenylosuccinate lyase: NIS_0054.
(10) 1-(5'-Phosphoribosyl)-5-amino-4-imidazolecarboxamide => 1-(5'-Phosphoribosyl)-5-formamido-4-imidazolecarboxamide. 10-Formyltetrahydrofolate + 1-(5'-Phosphoribosyl)-5-amino-4-imidazolecarboxamide <=> Tetrahydrofolate + 1-(5'-Phosphoribosyl)-5-formamido-4-imidazolecarboxamide (R04560, EC 2.1.2.3). Catalysed by phosphoribosylaminoimidazolecarboxamide formyltransferase / IMP cyclohydrolase: purH (NIS_0948).
(11) 1-(5'-Phosphoribosyl)-5-formamido-4-imidazolecarboxamide <=> IMP. IMP + H2O <=> 1-(5'-Phosphoribosyl)-5-formamido-4-imidazolecarboxamide (R01127, EC 3.5.4.10). Catalysed by phosphoribosylaminoimidazolecarboxamide formyltransferase / IMP cyclohydrolase: purH.

Adenine ribonucleotide degradation, AMP => Urate (module M00958, partly present)
(1) AMP => IMP. Reaction R00181. No gene is listed for this step.
(2) IMP => Inosine. IMP + H2O <=> Inosine + Orthophosphate (R01126, EC 3.1.3.5). Catalysed by 5'/3'-nucleotidase: surE (NIS_1318).
(3) From the substrate of step 1: AMP => Adenosine. AMP + H2O <=> Adenosine + Orthophosphate (R00183, EC 3.1.3.5). Catalysed by 5'/3'-nucleotidase: surE.
(4) Adenosine => Inosine. Adenosine + H2O <=> Inosine + Ammonia (R01560, EC 3.5.4.4). Catalysed by purine-nucleoside/S-methyl-5'-thioadenosine phosphorylase / adenosine deaminase: NIS_0069.
(5) Inosine <=> Hypoxanthine. Inosine + Orthophosphate <=> Hypoxanthine + alpha-D-Ribose 1-phosphate (R01863, EC 2.4.2.1). Catalysed by purine-nucleoside/S-methyl-5'-thioadenosine phosphorylase / adenosine deaminase: NIS_0069.
(6) Hypoxanthine => Xanthine. Reaction R01768 or R01769. No gene is listed for this step.
(7) Xanthine => Urate. Reaction R02103 or R02107. No gene is listed for this step.

Guanine ribonucleotide degradation, GMP => Urate (module M00959, partly present)
(1) GMP => Guanosine. GMP + H2O <=> Guanosine + Orthophosphate (R01227, EC 3.1.3.5). Catalysed by 5'/3'-nucleotidase: surE.
(2) Guanosine <=> Guanine. Guanosine + Orthophosphate <=> Guanine + alpha-D-Ribose 1-phosphate (R02147, EC 2.4.2.1). Catalysed by purine-nucleoside/S-methyl-5'-thioadenosine phosphorylase / adenosine deaminase: NIS_0069.
(3) Guanine => Xanthine. Reaction R01676. No gene is listed for this step.
(4) Xanthine => Urate. Reaction R02103 or R02107. No gene is listed for this step.

Further reactions
  D-Ribose 5-phosphate => 5-Phospho-alpha-D-ribose 1-diphosphate. ATP + D-Ribose 5-phosphate <=> AMP + 5-Phospho-alpha-D-ribose 1-diphosphate (R01049, EC 2.7.6.1). Catalysed by ribose-phosphate pyrophosphokinase: prsA (NIS_0435).
  1-(5'-Phosphoribosyl)-5-amino-4-imidazolecarboxamide <=> 5-Amino-4-imidazolecarboxyamide. 1-(5'-Phosphoribosyl)-5-amino-4-imidazolecarboxamide + Diphosphate <=> 5-Amino-4-imidazolecarboxyamide + 5-Phospho-alpha-D-ribose 1-diphosphate (R04378, EC 2.4.2.7). Catalysed by adenine phosphoribosyltransferase: apt (NIS_0707).
  dAMP <=> dADP. ATP + dAMP <=> ADP + dADP (R01547, EC 2.7.4.3). Catalysed by adenylate kinase: NIS_0769.
  dAMP <=> Deoxyadenosine. dAMP + H2O <=> Deoxyadenosine + Orthophosphate (R02088, EC 3.1.3.5). Catalysed by 5'/3'-nucleotidase: surE.
  AMP <=> Adenine. AMP + Diphosphate <=> Adenine + 5-Phospho-alpha-D-ribose 1-diphosphate (R00190, EC 2.4.2.7). Catalysed by adenine phosphoribosyltransferase: apt.
  Adenosine <=> Adenine. Adenosine + Orthophosphate <=> Adenine + alpha-D-Ribose 1-phosphate (R01561, EC 2.4.2.1). Catalysed by purine-nucleoside/S-methyl-5'-thioadenosine phosphorylase / adenosine deaminase: NIS_0069.
  Xanthine => Xanthosine 5'-phosphate. Xanthosine 5'-phosphate + Diphosphate <=> Xanthine + 5-Phospho-alpha-D-ribose 1-diphosphate (R02142, EC 2.4.2.22). Catalysed by xanthine phosphoribosyltransferase: NIS_0649.
  Xanthosine 5'-phosphate => Xanthosine. Xanthosine 5'-phosphate + H2O <=> Xanthosine + Orthophosphate (R02719, EC 3.1.3.5). Catalysed by 5'/3'-nucleotidase: surE.
  ADP => P1,P4-Bis(5'-adenosyl)tetraphosphate. ADP + ATP <=> Orthophosphate + P1,P4-Bis(5'-adenosyl)tetraphosphate (R00126, EC 2.7.7.53). Catalysed by ATP adenylyltransferase: NIS_1091.
  3',5'-Cyclic AMP => AMP. 3',5'-Cyclic AMP + H2O <=> AMP (R00191, EC 3.1.4.53). Catalysed by 3',5'-cyclic-AMP phosphodiesterase: NIS_0127.
  ATP => dATP. dATP + Thioredoxin disulfide + H2O <=> ATP + Thioredoxin (R02014, EC 1.17.4.2). Catalysed by ribonucleoside-triphosphate reductase (thioredoxin): NIS_0814.
  ATP => dATP. ATP + Formate <=> dATP + CO2 + H2O (R11634, EC 1.1.98.6). Catalysed by ribonucleoside-triphosphate reductase (formate): nrdD (NIS_1771).
  Guanine => GMP. GMP + Diphosphate <=> Guanine + 5-Phospho-alpha-D-ribose 1-diphosphate (R01229, EC 2.4.2.22). Catalysed by xanthine phosphoribosyltransferase: NIS_0649.
  dGTP => dGMP. dGTP + H2O <=> dGMP + Diphosphate (R01855, EC 3.6.1.-). Catalysed by XTP/dITP diphosphohydrolase: NIS_1630.
  dGMP <=> Deoxyguanosine. dGMP + H2O <=> Deoxyguanosine + Orthophosphate (R01968, EC 3.1.3.5). Catalysed by 5'/3'-nucleotidase: surE.
  dGMP <=> dGDP. ATP + dGMP <=> ADP + dGDP (R02090, EC 2.7.4.8). Catalysed by guanylate kinase: gmk.
  N6-Succino-2-amino-2'-deoxyadenylate => dZMP. N6-Succino-2-amino-2'-deoxyadenylate <=> dZMP + Fumarate (R12851, EC 4.3.2.2). Catalysed by adenylosuccinate lyase: NIS_0054.
  dZMP => dZDP. dZMP + ATP <=> dZDP + ADP (R12852, EC 2.7.4.8). Catalysed by guanylate kinase: gmk.
  dZDP => dZTP. dZDP + ATP <=> dZTP + ADP (R12853, EC 2.7.4.6). Catalysed by nucleoside-diphosphate kinase: ndk.
  dGTP => Deoxyguanosine. dGTP + H2O <=> Deoxyguanosine + Triphosphate (R01856, EC 3.1.5.1). Catalysed by dGTPase: dgt (NIS_1853).
  GTP => Guanosine 3'-diphosphate 5'-triphosphate. ATP + GTP <=> AMP + Guanosine 3'-diphosphate 5'-triphosphate (R00429, EC 2.7.6.5). Catalysed by GTP diphosphokinase / guanosine-3',5'-bis(diphosphate) 3'-diphosphatase: NIS_0760.
  Guanosine 3'-diphosphate 5'-triphosphate <=> Guanosine 3',5'-bis(diphosphate). Guanosine 3'-diphosphate 5'-triphosphate + H2O <=> Guanosine 3',5'-bis(diphosphate) + Orthophosphate (R03409, EC 3.6.1.11, 3.6.1.40). Catalysed by exopolyphosphatase / guanosine-5'-triphosphate,3'-diphosphate pyrophosphatase: NIS_0408, NIS_0809.
  Guanosine 3',5'-bis(diphosphate) <=> GDP. Guanosine 3',5'-bis(diphosphate) + H2O <=> GDP + Diphosphate (R00336, EC 3.1.7.2). Catalysed by GTP diphosphokinase / guanosine-3',5'-bis(diphosphate) 3'-diphosphatase: NIS_0760.
  GTP => dGTP. dGTP + Thioredoxin disulfide + H2O <=> GTP + Thioredoxin (R02020, EC 1.17.4.2). Catalysed by ribonucleoside-triphosphate reductase (thioredoxin): NIS_0814.
  GTP => dGTP. GTP + Formate <=> dGTP + CO2 + H2O (R11633, EC 1.1.98.6). Catalysed by ribonucleoside-triphosphate reductase (formate): nrdD.
  IDP <=> ITP. ATP + IDP <=> ADP + ITP (R00722, EC 2.7.4.6). Catalysed by nucleoside-diphosphate kinase: ndk.
  ITP => IMP. ITP + H2O <=> IMP + Diphosphate (R00720, EC 3.6.1.66). Catalysed by XTP/dITP diphosphohydrolase: NIS_1630.
  alpha-D-Ribose 1-phosphate <=> D-Ribose 5-phosphate (R01057, EC 5.4.2.2). Catalysed by phosphoglucomutase: pgm (NIS_0946); phosphomannomutase / phosphoglucomutase: NIS_1428.
  XTP => Xanthosine 5'-phosphate. XTP + H2O <=> Xanthosine 5'-phosphate + Diphosphate (R02720, EC 3.6.1.66). Catalysed by XTP/dITP diphosphohydrolase: NIS_1630.
  dIDP <=> dITP. ATP + dIDP <=> ADP + dITP (R03530, EC 2.7.4.6). Catalysed by nucleoside-diphosphate kinase: ndk.
  dITP => 2'-Deoxyinosine 5'-phosphate. dITP + H2O <=> 2'-Deoxyinosine 5'-phosphate + Diphosphate (R03531, EC 3.6.1.66). Catalysed by XTP/dITP diphosphohydrolase: NIS_1630.
  2',3'-Cyclic AMP => 3'-AMP. 2',3'-Cyclic AMP + H2O <=> 3'-AMP (R03537, EC 3.1.4.16). Catalysed by 2',3'-cyclic-nucleotide 2'-phosphodiesterase: NIS_1459.
  3'-AMP => Adenosine. 3'-AMP + H2O <=> Adenosine + Orthophosphate (R01562, EC 3.1.3.6). Catalysed by 5'/3'-nucleotidase: surE.
  2',3'-Cyclic GMP => Guanosine 3'-phosphate. 2',3'-Cyclic GMP + H2O <=> Guanosine 3'-phosphate (R05135, EC 3.1.4.16). Catalysed by 2',3'-cyclic-nucleotide 2'-phosphodiesterase: NIS_1459.
  Guanosine 3'-phosphate => Guanosine. Guanosine 3'-phosphate + H2O <=> Guanosine + Orthophosphate (R02148, EC 3.1.3.6). Catalysed by 5'/3'-nucleotidase: surE.
  Sulfate => Adenylyl sulfate. ATP + Sulfate <=> Diphosphate + Adenylyl sulfate (R00529, EC 2.7.7.4). Catalysed by sulfate adenylyltransferase: NIS_0593.
  Adenylyl sulfate => P1,P4-Bis(5'-adenosyl)tetraphosphate. Adenylyl sulfate + ATP <=> Sulfate + P1,P4-Bis(5'-adenosyl)tetraphosphate (R01618, EC 2.7.7.53). Catalysed by ATP adenylyltransferase: NIS_1091.

Compounds on the reference map, across all species
ATP; ADP; CO2; Ammonia; AMP; GDP; Glycine; DNA; GTP; RNA; Glyoxylate; 3'-Phosphoadenylyl sulfate; Adenosine 3',5'-bisphosphate; Sulfate; L-Glutamine; ITP; Urea; IDP; D-Ribose 5-phosphate; 5-Phospho-alpha-D-ribose 1-diphosphate; IMP; dATP; GMP; Adenine; Carbamoyl phosphate; dADP; Oxalate; Adenosine; Adenylyl sulfate; Guanine; Hypoxanthine; dGTP; HCO3-; Inosine; ADP-ribose; Deoxyguanosine; dAMP; dGDP; dGMP; Urate; Xanthine; Guanosine; Allantoate; Deoxyadenosine; 3',5'-Cyclic AMP; (S)-Ureidoglycolate; alpha-D-Ribose 1-phosphate; Xanthosine 5'-phosphate; XTP; Oxalureate; 3',5'-Cyclic GMP; Guanosine 3',5'-bis(diphosphate); P1,P4-Bis(5'-adenosyl)tetraphosphate; P1,P4-Bis(5'-guanosyl) tetraphosphate; dIDP; dITP; 3'-AMP; Oxamate; Xanthosine; (S)-Ureidoglycine; (R)(-)-Allantoin; (S)-Allantoin; 2',3'-Cyclic AMP; N-Formiminoglycine; 5-Phosphoribosylamine; Aminoimidazole ribotide; Adenosine tetraphosphate; Inosine 5'-tetraphosphate; N6-(1,2-Dicarboxyethyl)-AMP; 5'-Phosphoribosylglycinamide; 5-Amino-4-imidazolecarboxyamide; 5'-Phosphoribosyl-N-formylglycinamide; P1,P4-Bis(5'-xanthosyl) tetraphosphate; Guanosine 3'-diphosphate 5'-triphosphate; 2-(Formamido)-N1-(5'-phosphoribosyl)acetamidine; 1-(5'-Phosphoribosyl)-5-amino-4-imidazolecarboxamide; 1-(5'-Phosphoribosyl)-5-formamido-4-imidazolecarboxamide; 1-(5-Phospho-D-ribosyl)-5-amino-4-imidazolecarboxylate; 1-(5'-Phosphoribosyl)-5-amino-4-(N-succinocarboxamide)-imidazole; 5-Aminoimidazole; Deoxyinosine; Urate-3-ribonucleoside; 5-Ureido-4-imidazole carboxylate; 5-Amino-4-imidazole carboxylate; Acetyl adenylate; Guanosine 3'-phosphate; 2',3'-Cyclic GMP; Imidazolone; 2'-Deoxyinosine 5'-phosphate; P1,P3-Bis(5'-adenosyl) triphosphate; 5'-Benzoylphosphoadenosine; 5'-Butyrylphosphoinosine; 5-Hydroxyisourate; 5-Hydroxy-2-oxo-4-ureido-2,5-dihydro-1H-imidazole-5-carboxylate; 5-Carboxyamino-1-(5-phospho-D-ribosyl)imidazole; N6-Succino-2-amino-2'-deoxyadenylate; dZMP; dZDP; dZTP; 8-Hydroxyadenine; 2,8-Dihydroxyadenine

Modules complete in this genome
  Adenine ribonucleotide biosynthesis, IMP => ADP,ATP (M00049)
  Guanine ribonucleotide biosynthesis, IMP => GDP,GTP (M00050)
  Deoxyribonucleotide biosynthesis, ADP/GDP/CDP/UDP => dATP/dGTP/dCTP/dUTP (M00053)
  PRPP biosynthesis, ribose-5P => PRPP (M00005)

Related pathways
  Pentose phosphate pathway; Arginine biosynthesis; Alanine, aspartate and glutamate metabolism; Glycine, serine and threonine metabolism; Histidine metabolism; Glyoxylate and dicarboxylate metabolism; Thiamine metabolism; Riboflavin metabolism; Folate biosynthesis
